One subsystem of 1433516.3 (emmamglass/ProbioticsAndWomensHealth), a genome-scale metabolic model of Streptococcus chosunensis: 3 reactions and 2 genes.
The model file names no subsystems; reactions are grouped by the subsystem or pathway that their identifiers have in BiGG, VMH, KEGG or MetaCyc, so a group may be only a fragment of its pathway.
Gene identifiers with a prefix, such as liv:LIV_1702, appear to be sequence matches in KEGG and can belong to other species.

1. scyllo-inositol:NADP+ oxidoreductase, EC 1.1.1.-, 1.1.1.371
   scyllo-Inositol + NADP <=> 2-Inosose + NADPH + H+  (cytosol)
   Genes: liv:LIV_1702

2. 1D-myo-Inositol 1-phosphate phosphohydrolase, EC 3.1.3.25
   Inositol 1-phosphate + H2O => L-Inositol + Phosphate  (cytosol)
   Genes: spv:SPH_1534

3. 1D-myo-Inositol 4-phosphate phosphohydrolase, EC 3.1.3.25
   Inositol 4-phosphate + H2O => Phosphate + L-Inositol  (cytosol)
   Genes: spv:SPH_1534

Subsystem: Inositol phosphate metabolism